Lysine degradation - Streptomyces sediminicola SCSIO 75703
KEGG pathway ssel00310
Organism: Streptomyces sediminicola SCSIO 75703
Derived from the reference map by orthology, which does not show that the pathway is active here.
Only part of this genome's gene assignments is listed here.
Class: Metabolism > Amino acid metabolism

Reactions:
- 5-Aminopentanoate <=> 5-Oxopentanoate. 5-Aminopentanoate + 2-Oxoglutarate <=> 5-Oxopentanoate + L-Glutamate (R02274, EC 2.6.1.48). Catalysed by 4-aminobutyrate aminotransferase / (S)-3-amino-2-methylpropionate transaminase / 5-aminovalerate transaminase: gabT (VM636_08255).
- Enzyme N6-(dihydrolipoyl)lysine => Enzyme N6-(lipoyl)lysine. Enzyme N6-(dihydrolipoyl)lysine + NAD+ <=> Enzyme N6-(lipoyl)lysine + NADH + H+ (R07618, EC 1.8.1.4). Catalysed by dihydrolipoyl dehydrogenase: lpdA (VM636_22120).
